Galactose metabolism - Drosophila navojoa
KEGG pathway dnv00052
Organism: Drosophila navojoa (Eukaryotes > Animals > Insects > Diptera)
Derived from the reference map by orthology, which does not show that the pathway is active here.
Class: Metabolism > Carbohydrate metabolism

[Galactose degradation, Leloir pathway, galactose => alpha-D-glucose-1P (module M00632, partly present)]
Step 1: D-Galactose <=> alpha-D-Galactose (R10619, EC 5.1.3.3). Catalysed by aldose 1-epimerase: 108656982, 108651558, 108651560, 108651312.
Step 2: alpha-D-Galactose => alpha-D-Galactose 1-phosphate. Reaction R01092. No gene is listed for this step.
Step 3: alpha-D-Galactose 1-phosphate + UDP-glucose <=> UDP-alpha-D-galactose + D-Glucose 1-phosphate. UDP-glucose + alpha-D-Galactose 1-phosphate <=> D-Glucose 1-phosphate + UDP-alpha-D-galactose (R00955, EC 2.7.7.12). Catalysed by UDPglucose--hexose-1-phosphate uridylyltransferase: Galt (108649427).
Step 4: UDP-alpha-D-galactose <=> UDP-glucose. UDP-glucose <=> UDP-alpha-D-galactose (R00291, EC 5.1.3.2). Catalysed by UDP-glucose 4-epimerase: Gale (108651249).

[Further reactions]
* D-Galactose <=> Galactitol. D-Galactose + NADH + H+ <=> Galactitol + NAD+ (R01093, EC 1.1.1.21). Catalysed by aldehyde reductase: 108650974, Akr1B (108650975), 108651158, 108653808.
* D-Tagatose 6-phosphate <=> D-Tagatose 1,6-bisphosphate. D-Tagatose 6-phosphate + ATP <=> D-Tagatose 1,6-bisphosphate + ADP (R03236, EC 2.7.1.11). Catalysed by 6-phosphofructokinase 1: Pfk (108654002).
* D-Tagatose 6-phosphate <=> D-Tagatose 1,6-bisphosphate. CTP + D-Tagatose 6-phosphate <=> CDP + D-Tagatose 1,6-bisphosphate (R03237, EC 2.7.1.11). Catalysed by 6-phosphofructokinase 1: Pfk.
* D-Tagatose 6-phosphate <=> D-Tagatose 1,6-bisphosphate. UTP + D-Tagatose 6-phosphate <=> UDP + D-Tagatose 1,6-bisphosphate (R03238, EC 2.7.1.11). Catalysed by 6-phosphofructokinase 1: Pfk.
* D-Tagatose 6-phosphate <=> D-Tagatose 1,6-bisphosphate. ITP + D-Tagatose 6-phosphate <=> IDP + D-Tagatose 1,6-bisphosphate (R03239, EC 2.7.1.11). Catalysed by 6-phosphofructokinase 1: Pfk.
* D-Galactose <=> Galactitol. D-Galactose + NADPH + H+ <=> Galactitol + NADP+ (R01095, EC 1.1.1.21). Catalysed by aldehyde reductase: 108650974, Akr1B, 108651158, 108653808.
* Lactose => alpha-D-Glucose + D-Galactose. Lactose + H2O <=> alpha-D-Glucose + D-Galactose (R01678, EC 3.2.1.23). Catalysed by beta-galactosidase: Ect3 (108656688), Gal (108658218).
* alpha-D-Glucose <=> alpha-D-Glucose 6-phosphate. ATP + alpha-D-Glucose <=> ADP + alpha-D-Glucose 6-phosphate (R01786, EC 2.7.1.1). Catalysed by hexokinase: Hex-C (108655023), 108659912, 108659914, 108659915, 108659921, Hex-A (115564341), 115565483.
* alpha-D-Glucose 6-phosphate <=> alpha-D-Glucose. alpha-D-Glucose 6-phosphate + H2O <=> alpha-D-Glucose + Orthophosphate (R01788, EC 3.1.3.9). Catalysed by glucose-6-phosphatase: G6P (108658854).
* Sucrose => D-Glucose + D-Fructose. Sucrose + H2O <=> D-Fructose + D-Glucose (R00801, EC 3.2.1.20). Catalysed by alpha-glucosidase: Mal-A4 (108652831), Mal-A2 (108657698), Mal-A3 (115564277), 108659342, Mal-B2 (115563377), Mal-A7 (115564281), Mal-B1 (108658422).
* D-Glucose 1-phosphate <=> UDP-glucose. UTP + D-Glucose 1-phosphate <=> Diphosphate + UDP-glucose (R00289, EC 2.7.7.9). Catalysed by UTP--glucose-1-phosphate uridylyltransferase: UGP (108651354).
* D-Glucose 1-phosphate <=> alpha-D-Glucose 6-phosphate (R00959, EC 5.4.2.2). Catalysed by phosphoglucomutase: 108655069, Pgm1 (108650559); phosphoglucomutase / phosphopentomutase: Pgm2b (108652990).
